Porphyrin and chlorophyll metabolism in Naegleria gruberi strain NEG-M
Subsystem of Path2Models BMID000000141642, a genome-scale metabolic model of Naegleria gruberi strain NEG-M. It holds 6 reactions and 6 genes.
The model assigns no subsystems; reactions are grouped by the KEGG pathway of their KEGG reaction, so a group may be only a fragment of its pathway. Arrows are two-way because the pipeline did not curate directions.

1. protoheme IX farnesyltransferase, EC 2.5.1.-
   H2O + heme b + Farnesyl diphosphate ⇌ diphosphate(3-) + ferroheme o  (intracellular)
   Genes: NAEGRDRAFT_63810

2. R07412
   ferroheme o ⇌ heme a  (intracellular)
   Genes: NAEGRDRAFT_34541

3. L-glutamate:tRNA(Glu) ligase (AMP-forming), EC 6.1.1.17, 6.1.1.24
   ATP + L-glutamate + tRNA(Glu) ⇌ diphosphate(3-) + AMP + L-glutamyl-tRNA(Glu)  (intracellular)
   Genes: NAEGRDRAFT_1251 or NAEGRDRAFT_58225

4. Fe(II):oxygen oxidoreductase, EC 1.16.3.1
   4 H(+) + 4 Fe(2+) + dioxygen ⇌ 4 Fe(3+) + 2 H2O  (intracellular)
   Genes: NAEGRDRAFT_4871

5. ATP:cob(I)yrinic acid-a,c-diamide Cobeta-adenosyltransferase, EC 2.5.1.17
   H(+) + ATP + Cob(I)yrinate a,c diamide ⇌ adenosylcob(III)yrinate a,c-diamide + triphosphate(4-)  (intracellular)
   Genes: NAEGRDRAFT_31057

6. ATP:cobinamide Cobeta-adenosyltransferase, EC 2.5.1.17
   H(+) + cob(I)inamide + ATP ⇌ triphosphate(4-) + adenosylcobinamide  (intracellular)
   Genes: NAEGRDRAFT_31057